Organism: Durio zibethinus
Source: MapMan bin assignment (PLAZA 5.0)

Genes assigned to this bin (2):
- Duzib052G0792
- Duzib248G0284

MapMan bin: Protein homeostasis > ubiquitin-proteasome system > 26S proteasome > 19S regulatory particle > non-ATPase components > regulatory component RPN1
Identifier: 19.2.5.2.2.1
Parent bin: Protein homeostasis > ubiquitin-proteasome system > 26S proteasome > 19S regulatory particle > non-ATPase components
